A KEGG organism pathway
Organism: Paenibacillus graminis (Prokaryotes > Bacteria > Bacilli > Paenibacillus)
The steps and any description are KEGG's general ones. This genome's genes are matched to them by orthology.

Reactions
- L-Methionine => S-Adenosyl-L-methionine. Orthophosphate + Diphosphate + S-Adenosyl-L-methionine <=> ATP + L-Methionine + H2O (R00177, EC 2.5.1.6). Catalysed by S-adenosylmethionine synthetase: PGRAT_30040.
- cis-beta-D-Glucosyl-2-hydroxycinnamate => cis-2-Hydroxycinnamate. cis-beta-D-Glucosyl-2-hydroxycinnamate + H2O <=> cis-2-Hydroxycinnamate + D-Glucose (R04998, EC 3.2.1.21). Catalysed by beta-glucosidase: PGRAT_01265, PGRAT_04725, PGRAT_06370, PGRAT_08785, PGRAT_08800, PGRAT_14265, PGRAT_23785.
- 3-Dehydroshikimate => 3,5-Dehydroshikimate. 3-Dehydroshikimate + NADP+ <=> 3,5-Dehydroshikimate + NADPH + H+ (R12885, EC 1.1.1.25). Catalysed by shikimate dehydrogenase: PGRAT_08990.

This pathway is Biosynthesis of various plant secondary metabolites - Paenibacillus graminis.
KEGG pathway pgm00999
Class: Metabolism > Biosynthesis of other secondary metabolites
